5-phospho-alpha-D-ribose 1-diphosphate biosynthesis in Spirosoma endbachense

Class: Metabolic intermediate biosynthesis. Proteins placed by automatic annotation (unreviewed entries).

Sub-pathway: 5-phospho-alpha-D-ribose 1-diphosphate from D-ribose 5-phosphate (route II)
Step 3 of 3: ribose 1,5-bisphosphate phosphokinase (EC 2.7.4.23). Genes: phnN (GJR95_04120, A0A6P1W9T2)
  alpha-D-ribose 1,5-bisphosphate + ATP = 5-phospho-alpha-D-ribose 1-diphosphate + ADP [RHEA:20109]
